Thiamine diphosphate biosynthesis in Rissa tridactyla

Class: Cofactor biosynthesis. Proteins placed by automatic annotation (unreviewed entries).

Sub-pathway: thiamine diphosphate from thiamine
Step 1 of 1. Genes: Tpk1 (RISTRI_R06269, A0A7L3SZ37)
  thiamine + UTP = thiamine diphosphate + UMP + H(+) [RHEA:79423]
